MapMan bin: Protein modification > phosphorylation > CMGC protein kinase superfamily > protein kinase (CLK/LAMMER)
Species: Marchantia polymorpha
Database: MapMan bin assignment (MapMan store resource 538)
Identifier: 18.4.3.2
Parent bin: Protein modification > phosphorylation > CMGC protein kinase superfamily

Genes assigned to this bin (1):
- mapoly0086s0027
